Calvin cycle in Rubellimicrobium thermophilum DSM 16684

Class: Carbohydrate biosynthesis. Proteins placed by automatic annotation (unreviewed entries).

Member: fructose-bisphosphate aldolase (EC 4.1.2.13). Genes: ruthe_00175 (S9R7A0)
  beta-D-fructose 1,6-bisphosphate = D-glyceraldehyde 3-phosphate + dihydroxyacetone phosphate [RHEA:14729]
